Base excision repair - Mangrovibacter phragmitis
KEGG pathway mphg03410
Organism: Mangrovibacter phragmitis (Prokaryotes > Bacteria > Enterobacteria > Mangrovibacter)
Derived from the reference map by orthology, which does not show that the pathway is active here.
Class: Genetic Information Processing > Replication and repair

Base excision repair (BER) is the predominant DNA damage repair pathway for the processing of small base lesions, derived from oxidation and alkylation damages. BER is normally defined as DNA repair initiated by lesion-specific DNA glycosylases and completed by either of the two sub-pathways: short-patch BER where only one nucleotide is replaced and long-patch BER where 2-13 nucleotides are replaced. Each sub-pathway of BER relies on the formation of protein complexes that assemble at the site of the DNA lesion and facilitate repair in a coordinated fashion. This process of complex formation appears to provide an increase in specificity and efficiency to the BER pathway, thereby facilitating the maintenance of genome integrity by preventing the accumulation of highly toxic repair intermediates.

## Genes
nth (MPHASIOC01_001107): (GenBank) endonuclease III [K10773; EC 3.2.2.-, 4.2.99.18]
ung (MPHASIOC01_002862): (GenBank) uracil-DNA glycosylase [K03648; EC 3.2.2.27]
mutY (MPHASIOC01_003352): (GenBank) A/G-specific adenine glycosylase [K03575; EC 3.2.2.31]
mutM (MPHASIOC01_005394): (GenBank) bifunctional DNA-formamidopyrimidine glycosylase/DNA-(apurinic or apyrimidinic site) lyase [K10563; EC 3.2.2.23, 4.2.99.18]
alkA (MPHASIOC01_002318): (GenBank) DNA-3-methyladenine glycosylase 2 [K01247; EC 3.2.2.21]
tag (MPHASIOC01_000263): (GenBank) DNA-3-methyladenine glycosylase I [K01246; EC 3.2.2.20]
xthA (MPHASIOC01_001006): (GenBank) exodeoxyribonuclease III [K01142; EC 3.1.11.2]
nfo (MPHASIOC01_002464): (GenBank) deoxyribonuclease IV [K01151; EC 3.1.21.2]
polA (MPHASIOC01_005448): (GenBank) DNA polymerase I [K02335; EC 2.7.7.7]
recJ (MPHASIOC01_003299): (GenBank) single-stranded-DNA-specific exonuclease RecJ [K07462; EC 3.1.-.-]
ligA (MPHASIOC01_002723): (GenBank) NAD-dependent DNA ligase LigA [K01972; EC 6.5.1.2]
ligB (MPHASIOC01_005428): (GenBank) NAD-dependent DNA ligase LigB [K01972; EC 6.5.1.2]
